Pathway: Nicotinate and nicotinamide metabolism - Agrobacterium tumefaciens H13-3
KEGG pathway agr00760
Organism: Agrobacterium tumefaciens H13-3 (Prokaryotes > Bacteria > Alphaproteobacteria > Agrobacterium)
Genes are placed on KEGG's reference pathway by orthology. The organism may not use every step.
Class: Metabolism > Metabolism of cofactors and vitamins

[NAD biosynthesis, aspartate => quinolinate => NAD (module M00115, complete in this genome)]
1) L-Aspartate => Iminoaspartate. L-Aspartate + Oxygen <=> Iminoaspartate + Hydrogen peroxide (R00481, EC 1.4.3.16). Catalysed by L-aspartate oxidase: AGROH133_12922.
2) Iminoaspartate => Quinolinate. Quinolinate + 2 H2O + Orthophosphate <=> Iminoaspartate + Glycerone phosphate (R04292, EC 2.5.1.72). Catalysed by quinolinate synthase: AGROH133_12924.
3) Quinolinate => Nicotinate D-ribonucleotide. Nicotinate D-ribonucleotide + Diphosphate + CO2 <=> Quinolinate + 5-Phospho-alpha-D-ribose 1-diphosphate (R03348, EC 2.4.2.19). Catalysed by nicotinate-nucleotide pyrophosphorylase (carboxylating): AGROH133_12921.
4) Nicotinate D-ribonucleotide <=> Deamino-NAD+. ATP + Nicotinate D-ribonucleotide <=> Diphosphate + Deamino-NAD+ (R03005, EC 2.7.7.18). Catalysed by nicotinate-nucleotide adenylyltransferase: nadD (AGROH133_09227).
5) Deamino-NAD+ => NAD+. ATP + Deamino-NAD+ + Ammonia <=> AMP + Diphosphate + NAD+ (R00189, EC 6.3.1.5). Catalysed by NAD+ synthase: nadE (AGROH133_06520), AGROH133_13323.

[Further reactions]
- Succinate semialdehyde => Succinate. Succinate semialdehyde + NAD+ + H2O <=> Succinate + NADH + H+ (R00713, EC 1.2.1.16). Catalysed by succinate-semialdehyde dehydrogenase / glutarate-semialdehyde dehydrogenase: AGROH133_11459, AGROH133_11658, AGROH133_14250, AGROH133_14738.
- Succinate semialdehyde => Succinate. Succinate semialdehyde + NADP+ + H2O <=> Succinate + NADPH + H+ (R00714, EC 1.2.1.16, 1.2.1.79). Catalysed by succinate-semialdehyde dehydrogenase / glutarate-semialdehyde dehydrogenase: AGROH133_11459, AGROH133_11658, AGROH133_14250, AGROH133_14738.
- Nicotinate D-ribonucleotide <=> Nicotinate. Nicotinate D-ribonucleotide + Diphosphate + ADP + Orthophosphate <=> Nicotinate + 5-Phospho-alpha-D-ribose 1-diphosphate + ATP + H2O + H+ (R01724, EC 6.3.4.21). Catalysed by nicotinate phosphoribosyltransferase: pncB (AGROH133_03260).
- Nicotinate D-ribonucleotide => Nicotinate D-ribonucleoside. Nicotinate D-ribonucleotide + H2O <=> Nicotinate D-ribonucleoside + Orthophosphate (R03346, EC 3.1.3.5). Catalysed by 5'/3'-nucleotidase: surE (AGROH133_06620); 5'-nucleotidase / UDP-sugar diphosphatase: AGROH133_12141.
- Nicotinate D-ribonucleoside <=> Nicotinate. Nicotinate D-ribonucleoside + Orthophosphate <=> Nicotinate + alpha-D-Ribose 1-phosphate + H+ (R02295, EC 2.4.2.1). Catalysed by purine-nucleoside phosphorylase: deoD (AGROH133_03026).
- Deamino-NAD+ => Nicotinate D-ribonucleotide. Deamino-NAD+ + H2O <=> AMP + Nicotinate D-ribonucleotide (R03004, EC 3.6.1.22, 3.6.1.9). Catalysed by NAD+ diphosphatase: AGROH133_02948; nucleoside triphosphate diphosphatase: mazG (AGROH133_05963).
- Nicotinamide => Nicotinate. Nicotinamide + H2O <=> Nicotinate + Ammonia (R01268, EC 3.5.1.19). Catalysed by nicotinamidase/pyrazinamidase: pncA (AGROH133_07358).
- NAD+ => Nicotinamide D-ribonucleotide. NAD+ + H2O <=> AMP + Nicotinamide D-ribonucleotide (R00103, EC 3.6.1.22, 3.6.1.9). Catalysed by NAD+ diphosphatase: AGROH133_02948; nucleoside triphosphate diphosphatase: mazG.
- Nicotinamide D-ribonucleotide <=> NAD+. ATP + Nicotinamide D-ribonucleotide <=> Diphosphate + NAD+ (R00137, EC 2.7.7.18). Catalysed by nicotinate-nucleotide adenylyltransferase: nadD.
- NAD+ => NADP+. ATP + NAD+ <=> ADP + NADP+ (R00104, EC 2.7.1.23). Catalysed by NAD+ kinase: ppnK (AGROH133_05794).
- NAD+ <=> NADP+. NADPH + NAD+ <=> NADP+ + NADH (R00112, EC 1.6.1.1). Catalysed by NAD(P) transhydrogenase: sthA (AGROH133_06531).
- NAD+ <=> NADP+. NADPH + NAD+ + H+ <=> NADP+ + NADH + H+ (R13176, EC 7.1.1.1). Catalysed by proton-translocating NAD(P)+ transhydrogenase subunit alpha: pntA (AGROH133_08478); proton-translocating NAD(P)+ transhydrogenase subunit beta: pntB (AGROH133_08484).
- Nicotinamide D-ribonucleotide => Nicotinate D-ribonucleotide. Nicotinamide D-ribonucleotide + H2O <=> Nicotinate D-ribonucleotide + Ammonia (R02322, EC 3.5.1.42). Catalysed by nicotinamide-nucleotide amidase: cinA (AGROH133_05945).
- Nicotinamide D-ribonucleotide => Nicotinamide-beta-riboside. Nicotinamide D-ribonucleotide + H2O <=> Nicotinamide-beta-riboside + Orthophosphate (R02323, EC 3.1.3.5). Catalysed by 5'/3'-nucleotidase: surE; 5'-nucleotidase / UDP-sugar diphosphatase: AGROH133_12141.
- Nicotinamide-beta-riboside <=> Nicotinamide. Nicotinamide-beta-riboside + Orthophosphate <=> Nicotinamide + alpha-D-Ribose 1-phosphate (R02294, EC 2.4.2.1). Catalysed by purine-nucleoside phosphorylase: deoD.

[Modules complete in this genome]
- NAD biosynthesis, aspartate => quinolinate => NAD (M00115)
